Organism: Capsella rubella
Source: PlantRegMap
Method: promoter scan with the factor's binding motif, no further support

Genes with the motif in their promoter (225):
Carubv10000007m.g, Carubv10000246m.g, Carubv10000452m.g, Carubv10000697m.g, Carubv10000845m.g, Carubv10000901m.g, Carubv10000921m.g, Carubv10000976m.g, Carubv10001096m.g, Carubv10001131m.g, Carubv10001234m.g, Carubv10001247m.g, Carubv10001263m.g, Carubv10001281m.g, Carubv10001307m.g, Carubv10001436m.g, Carubv10001660m.g, Carubv10001707m.g, Carubv10001956m.g, Carubv10001995m.g, Carubv10002326m.g, Carubv10002385m.g, Carubv10002408m.g, Carubv10002462m.g, Carubv10002582m.g,
Carubv10002791m.g, Carubv10002793m.g, Carubv10002826m.g, Carubv10002843m.g, Carubv10002898m.g, Carubv10003178m.g, Carubv10003232m.g, Carubv10003495m.g, Carubv10003520m.g, Carubv10003531m.g, Carubv10003602m.g, Carubv10003618m.g, Carubv10003717m.g, Carubv10003878m.g, Carubv10003885m.g, Carubv10004413m.g, Carubv10004717m.g, Carubv10005020m.g, Carubv10005087m.g, Carubv10005242m.g, Carubv10005610m.g, Carubv10005755m.g, Carubv10006021m.g, Carubv10006071m.g, Carubv10006392m.g,
Carubv10006491m.g, Carubv10006525m.g, Carubv10006548m.g, Carubv10006655m.g, Carubv10006776m.g, Carubv10007322m.g, Carubv10007449m.g, Carubv10007611m.g, Carubv10007669m.g, Carubv10007707m.g, Carubv10007842m.g, Carubv10007876m.g, Carubv10007888m.g, Carubv10007889m.g, Carubv10008037m.g, Carubv10008038m.g, Carubv10008229m.g, Carubv10008230m.g, Carubv10008267m.g, Carubv10008327m.g, Carubv10008534m.g, Carubv10008574m.g, Carubv10008588m.g, Carubv10008721m.g, Carubv10008838m.g,
Carubv10008876m.g, Carubv10008974m.g, Carubv10009002m.g, Carubv10009163m.g, Carubv10009219m.g, Carubv10009250m.g, Carubv10009406m.g, Carubv10009503m.g, Carubv10009632m.g, Carubv10009845m.g, Carubv10010207m.g, Carubv10010355m.g, Carubv10010416m.g, Carubv10010595m.g, Carubv10010605m.g, Carubv10010818m.g, Carubv10010943m.g, Carubv10011012m.g, Carubv10011017m.g, Carubv10011089m.g, Carubv10011317m.g, Carubv10011434m.g, Carubv10011686m.g, Carubv10011870m.g, Carubv10011883m.g,
Carubv10012029m.g, Carubv10012042m.g, Carubv10012082m.g, Carubv10012904m.g, Carubv10012959m.g, Carubv10013065m.g, Carubv10013284m.g, Carubv10013381m.g, Carubv10013577m.g, Carubv10013895m.g, Carubv10014203m.g, Carubv10014266m.g, Carubv10014277m.g, Carubv10014419m.g, Carubv10014578m.g, Carubv10014584m.g, Carubv10014619m.g, Carubv10014639m.g, Carubv10014747m.g, Carubv10014797m.g, Carubv10014996m.g, Carubv10015210m.g, Carubv10015498m.g, Carubv10015506m.g, Carubv10015606m.g,
Carubv10015908m.g, Carubv10015944m.g, Carubv10016083m.g, Carubv10016086m.g, Carubv10016370m.g, Carubv10016393m.g, Carubv10016547m.g, Carubv10016638m.g, Carubv10016668m.g, Carubv10017112m.g, Carubv10017250m.g, Carubv10017275m.g, Carubv10017286m.g, Carubv10017470m.g, Carubv10017518m.g, Carubv10017744m.g, Carubv10017908m.g, Carubv10018127m.g, Carubv10018298m.g, Carubv10018331m.g, Carubv10018425m.g, Carubv10018444m.g, Carubv10018446m.g, Carubv10018473m.g, Carubv10018516m.g,
Carubv10018536m.g, Carubv10018701m.g, Carubv10018718m.g, Carubv10018969m.g, Carubv10019150m.g, Carubv10019168m.g, Carubv10019180m.g, Carubv10019235m.g, Carubv10019464m.g, Carubv10019482m.g, Carubv10019558m.g, Carubv10019730m.g, Carubv10019784m.g, Carubv10019801m.g, Carubv10020027m.g, Carubv10020030m.g, Carubv10020059m.g, Carubv10020320m.g, Carubv10020408m.g, Carubv10020455m.g, Carubv10020662m.g, Carubv10020699m.g, Carubv10020792m.g, Carubv10020849m.g, Carubv10020899m.g,
Carubv10021112m.g, Carubv10021136m.g, Carubv10021585m.g, Carubv10021614m.g, Carubv10022278m.g, Carubv10022328m.g, Carubv10022414m.g, Carubv10022573m.g, Carubv10022783m.g, Carubv10022793m.g, Carubv10022915m.g, Carubv10023027m.g, Carubv10023155m.g, Carubv10023230m.g, Carubv10023402m.g, Carubv10023611m.g, Carubv10023678m.g, Carubv10023995m.g, Carubv10024041m.g, Carubv10024361m.g, Carubv10024372m.g, Carubv10024390m.g, Carubv10024415m.g, Carubv10024627m.g, Carubv10024779m.g,
Carubv10024958m.g, Carubv10025154m.g, Carubv10025229m.g, Carubv10025270m.g, Carubv10025278m.g, Carubv10025375m.g, Carubv10025475m.g, Carubv10025712m.g, Carubv10025841m.g, Carubv10025998m.g, Carubv10026067m.g, Carubv10026154m.g, Carubv10026374m.g, Carubv10026379m.g, Carubv10026457m.g, Carubv10026794m.g, Carubv10027074m.g, Carubv10027153m.g, Carubv10027250m.g, Carubv10027301m.g, Carubv10027354m.g, Carubv10027585m.g, Carubv10027731m.g, Carubv10028060m.g, Carubv10028702m.g

Regulon: Carubv10001730m.g targets
